One subsystem of 698961.3 (emmamglass/Gardnerella_Pangenome), a genome-scale metabolic model of Gardnerella bretellae: 5 reactions and 4 genes.
The model file names no subsystems; reactions are grouped by the subsystem or pathway that their identifiers have in BiGG, VMH, KEGG or MetaCyc, so a group may be only a fragment of its pathway.
The model names genes by KEGG entries, such as aamy:GFC30_1750. These are probably homologs, not this organism's own genes.

1. 5-Oxopent-3-ene-1,2,5-tricarboxylate carboxy-lyase, EC 4.1.1.68
   5-Carboxy-2-oxohept-3-enedioate + H+ → 2-Hydroxyhepta-2,4-dienedioate + CO2  (cytosol)
   Genes: aamy:GFC30_1750

2. rxn02885, EC 5.3.2.M1, 5.3.3.-
   2-Oxohept-3-enedioate ⇌ 2-Hydroxyhepta-2,4-dienedioate  (cytosol)
   Genes: aamy:GFC30_1750

3. 3,4-Dihydroxy-L-Phenylalanine:Oxygen 4,5-Oxidoreductase (Recyclizing), EC 1.13.11.-, 1.13.11.29
   L-Dopa + O2 → 4-(L-Alanin-3-yl)-2-hydroxy-cis,cis-muconate 6-semialdehyde + H+  (cytosol)
   Genes: mtv:RVBD_0781

4. 3,4-Dihydroxyphenylglycolaldehyde Reductase, EC 1.1.1.1
   3,4-Dihydroxymandelaldehyde + NADH + H+ ⇌ 3,4-Dihydroxyphenylethyleneglycol + NAD  (cytosol)
   Genes: gva:HMPREF0424_0254

5. 3-(4-Hydroxyphenyl)pyruvate keto-enol-isomerase, EC 5.3.2.1
   p-hydroxyphenylpyruvate → 4-Hydroxy-enol-phenylpyruvate  (cytosol)
   Genes: tee:Tel_09965

Genes: aamy:GFC30_1750, mtv:RVBD_0781, gva:HMPREF0424_0254, tee:Tel_09965

Subsystem: Tyrosine metabolism